# Protein translocation > mitochondrion > inner mitochondrion membrane presequence-dependent insertion system

Organism: Oryza alta
Source: MapMan bin assignment (PLAZA 5.0)

Protein translocation > mitochondrion > inner mitochondrion membrane presequence-dependent insertion system > membrane insertase (Oxa1) (7):
- GWHGAZTO009424
- GWHGAZTO061744
- GWHGAZTO009423
- GWHGAZTO009422
- GWHGAZTO000130
- GWHGAZTO061743
- GWHGAZTO021788

Identifier: 23.2.5
Parent bin: Protein translocation > mitochondrion
Child terms with annotated genes: Protein translocation > mitochondrion > inner mitochondrion membrane presequence-dependent insertion system > membrane insertase (Oxa1) (7)
